Protoheme biosynthesis in Nocardia alba

Class: Porphyrin-containing compound metabolism. Proteins placed by automatic annotation (unreviewed entries).

Member: coproporphyrin ferrochelatase (EC 4.99.1.9). Genes: cpfC (DFR71_4146, A0A4R1FVC9)
  Fe-coproporphyrin III + 2 H(+) = coproporphyrin III + Fe(2+) [RHEA:49572]
